Dimethylallyl diphosphate biosynthesis in Diaphorobacter ruginosibacter

Class: Isoprenoid biosynthesis. Proteins placed by automatic annotation (unreviewed entries).

Sub-pathway: dimethylallyl diphosphate from (2E)-4-hydroxy-3-methylbutenyl diphosphate
Step 1 of 1: 4-hydroxy-3-methylbut-2-enyl diphosphate reductase (EC 1.17.7.4). Genes: ispH (H9K76_18285, A0A7G9RLJ2)
  isopentenyl diphosphate + 2 oxidized [2Fe-2S]-[ferredoxin] + H2O = (2E)-4-hydroxy-3-methylbut-2-enyl diphosphate + 2 reduced [2Fe-2S]-[ferredoxin] + 2 H(+) [RHEA:24488]
  dimethylallyl diphosphate + 2 oxidized [2Fe-2S]-[ferredoxin] + H2O = (2E)-4-hydroxy-3-methylbut-2-enyl diphosphate + 2 reduced [2Fe-2S]-[ferredoxin] + 2 H(+) [RHEA:24825]
